DTTP biosynthesis in Teichococcus coralli

Class: Pyrimidine metabolism. Proteins placed by automatic annotation (unreviewed entries).

Member: thymidylate synthase (FAD) (EC 2.1.1.148). Genes: thyX (E0493_04930, A0A845BBF1)
  dUMP + (6R)-5,10-methylene-5,6,7,8-tetrahydrofolate + NADPH + H(+) = dTMP + (6S)-5,6,7,8-tetrahydrofolate + NADP(+) [RHEA:29043]
